aerobic respiration III (alternative oxidase pathway)

Organism: Quercus lobata
Source: ValleyoakCyc enzyme list, placed on PMN pathways by enzyme name (computationally predicted pathway/genome database)

Reaction steps:
1. 5 H+ [in] + NADH [in] + a ubiquinone <=> 4 H+ [out] + NAD+ [in] + a ubiquinol (EC 7.1.1.2; NADH-DEHYDROG-A-RXN; location: inner membrane (sensu Gram-negative Bacteria))
   enzyme: NADH:ubiquinone oxidoreductase (H+-transporting), encoded by QL04P016216, QL04P016236, QL04P016315, QL04P016324, QL04P016336, QL04P016561, QL04P016584, QL04P016616, QL04P016638, QL04P016649, QL04P018722, QL04P046828, QL04P097132, QL05P015451, QL05P015455, QL05P015480, QL05P015485, QL05P016066, QL05P016099, QL05P039661, QL05P065477, QL05P068624, QL05P068978, QL06P022604, QL06P024879, QL06P039518, QL07P022191, QL07P031324, QL01P012137, QL08P009960, QL08P053439, QL02P001432, QL09P012375, QL09P024508, QL02P009240, QL09P041638, QL10P002591, QL10P025263, QL02P059434, QL11P009271, QL11P010970, QL11P043693, QL12P028550, QL03P040577, QL03P040948, QL03P046047, QL03P046056, QL93P0141_0017, QL03P052764, QL93P0270_0001, QL03P054504, QL93P0823_0001, QL93P0957_0002
   enzyme: NADH:ubiquinone oxidoreductase, encoded by QL04P018222, QL04P047911, QL05P038597, QL07P038733, QL07P038984, QL01P011172, QL08P037322, QL01P038656, QL10P040044, QL12P023897
2. 2 ubiquinol + dioxygen [in] => 2 ubiquinone + 2 H2O [in] (EC 1.10.3.11; RXN-6883)
   enzyme: ubiquinol:oxygen oxidoreductase, encoded by QL05P070074, QL11P021186, QL11P021203, QL12P002179, QL03P008204, QL03P008214
3. a ubiquinone + succinate [in] => a ubiquinol + fumarate [in] (EC 1.3.5.1; SUCCINATE-DEHYDROGENASE-UBIQUINONE-RXN; location: inner membrane (sensu Gram-negative Bacteria))
   enzyme: succinate:quinone oxidoreductase, encoded by QL10P013399

Genes (70): QL04P016216, QL04P016236, QL04P016315, QL04P016324, QL04P016336, QL04P016561, QL04P016584, QL04P016616, QL04P016638, QL04P016649, QL04P018222, QL04P018722, QL04P046828, QL04P047911, QL04P097132, QL05P015451, QL05P015455, QL05P015480, QL05P015485, QL05P016066, QL05P016099, QL05P038597, QL05P039661, QL05P065477, QL05P068624, QL05P068978, QL06P022604, QL06P024879, FRO1, QL07P022191, QL07P031324, QL07P038733, QL07P038984, QL01P011172, QL01P012137, QL08P009960, QL08P037322, QL08P053439, QL01P038656, QL02P001432, QL09P012375, QL09P024508, QL02P009240, QL09P041638, QL10P002591, QL10P025263, NDC1, EMB1467, QL11P009271, QL11P010970, QL11P043693, QL12P023897, QL12P028550, QL03P040577, QL03P040948, QL03P046047, QL03P046056, QL93P0141_0017, QL03P052764, QL93P0270_0001, CI51, QL93P0823_0001, QL93P0957_0002, QL05P070074, QL11P021186, QL11P021203, QL12P002179, QL03P008204, QL03P008214, QL10P013399

Identifier: PWY-4302
Synonyms: aerobic respiration -- electron donor III; alternative oxidase pathway
Pathway class: Aerobic Respiration; Electron Transfer Chains
Evidence in the reference record: computational

Summary (from the reference record of this pathway):
The alternative terminal oxidase pathway is found in the mitochondrial respiratory chain of plants (also known as the electron transport chain, or ETC), as well as some fungi and protists [PMID 9349280, 9426242, 12228600, 10981696, 11405094], but is absent from animal mitochondria. Unlike the cytochrome respiratory pathway (see aerobic respiration I (cytochrome c)), the alternative pathway is not coupled to synthesis of ATP and is not inhibited by cyanide. It is however inhibited by substituted hydroxamic acids such as salicylhydroxamic acid (SHAM) and n-propyl-gallate. Alternative oxidase (AOX) activity was first described as oxygen consumption in the presence of cyanide from the study of lily pollen and was later found in high levels in the thermogenic inflorescences of the unusual group of plants belonging to the family Araceae. In this family AOX allows rapid, uncoupled respiration, leading to a characteristic heating of the inflorescence. This process, also known as thermogenesis, uses the heat produced during flowering to volatize a compound that attracts pollinating insects. In other, more typical plant species, AOX activity has been proposed to be involved in response to oxidative stress. There, AOX would be used to minimize the formation of reactive oxygen species by preventing the overreduction of the ETC. The pathway has drawn special interest as a target for anti-parasite therapeutics since it was shown to play a key role in the respiration of the trypanosome, better known as the causative agent of African sleeping sickness [PMID 7581322]. The alternative pathway branches from the cytochrome pathway in the inner mitochondrial membrane at the ubiquinone pool and passes electrons to a single terminal oxidase, the alternative oxidase. This protein reduces molecular oxygen to water in a single four-electron transfer step. The electron transport through the alternative oxidase from ubiquinone to water does not contribute to the transmembrane potential and wastes two of the three coupling sites that are part of the cytochrome pathway. Some energy production is nevertheless achieved through the phosphorylating potential of NADH dehydrogenase (complex I) [PMID 15012279]. Note: The existence of this pathway in poplar has been computationally predicted. A preliminary review by a curator, based on various criteria, indicates that the pathway might be relevant in poplar. Nevertheless, the existence of this pathway in poplar has not been experimentally verified. For more information on the pathway please refer to the corresponding PlantCyc pathway linked to this page.
